Pathway: Nicotinate and nicotinamide metabolism - Phormidium yuhuli
KEGG pathway pyh00760
Organism: Phormidium yuhuli (Prokaryotes > Bacteria > Cyanobacteriota > Phormidium)
Derived from the reference map by orthology, which does not show that the pathway is active here.
Only part of this genome's gene assignments is listed here.
Class: Metabolism > Metabolism of cofactors and vitamins

[NAD biosynthesis, aspartate => quinolinate => NAD (module M00115, complete in this genome)]
1) L-Aspartate => Iminoaspartate. L-Aspartate + Oxygen <=> Iminoaspartate + Hydrogen peroxide (R00481, EC 1.4.3.16). Catalysed by L-aspartate oxidase: nadB (NEA10_11085).
2) Iminoaspartate => Quinolinate. Quinolinate + 2 H2O + Orthophosphate <=> Iminoaspartate + Glycerone phosphate (R04292, EC 2.5.1.72). Catalysed by quinolinate synthase: nadA (NEA10_09620).
3) Quinolinate => Nicotinate D-ribonucleotide. Nicotinate D-ribonucleotide + Diphosphate + CO2 <=> Quinolinate + 5-Phospho-alpha-D-ribose 1-diphosphate (R03348, EC 2.4.2.19). Catalysed by nicotinate-nucleotide pyrophosphorylase (carboxylating): nadC (NEA10_01550).
4) Nicotinate D-ribonucleotide <=> Deamino-NAD+. ATP + Nicotinate D-ribonucleotide <=> Diphosphate + Deamino-NAD+ (R03005, EC 2.7.7.18). Catalysed by nicotinate-nucleotide adenylyltransferase: NEA10_12175.
5) Deamino-NAD+ => NAD+. ATP + Deamino-NAD+ + L-Glutamine + H2O <=> AMP + Diphosphate + NAD+ + L-Glutamate (R00257, EC 6.3.5.1). Catalysed by NAD+ synthase (glutamine-hydrolysing): NEA10_12185.

[Further reactions]
- Succinate semialdehyde => Succinate. Succinate semialdehyde + NAD+ + H2O <=> Succinate + NADH + H+ (R00713, EC 1.2.1.16). Catalysed by succinate-semialdehyde dehydrogenase / glutarate-semialdehyde dehydrogenase: NEA10_02595.
- Succinate semialdehyde => Succinate. Succinate semialdehyde + NADP+ + H2O <=> Succinate + NADPH + H+ (R00714, EC 1.2.1.16, 1.2.1.79). Catalysed by succinate-semialdehyde dehydrogenase / glutarate-semialdehyde dehydrogenase: NEA10_02595.
- Nicotinate D-ribonucleotide <=> Nicotinate. Nicotinate D-ribonucleotide + Diphosphate + ADP + Orthophosphate <=> Nicotinate + 5-Phospho-alpha-D-ribose 1-diphosphate + ATP + H2O + H+ (R01724, EC 6.3.4.21). Catalysed by nicotinate phosphoribosyltransferase: NEA10_12170.
- Nicotinate D-ribonucleotide => Nicotinate D-ribonucleoside. Nicotinate D-ribonucleotide + H2O <=> Nicotinate D-ribonucleoside + Orthophosphate (R03346, EC 3.1.3.5). Catalysed by 5'/3'-nucleotidase: surE (NEA10_03635), surE (NEA10_14685).
- Nicotinamide D-ribonucleotide <=> NAD+. ATP + Nicotinamide D-ribonucleotide <=> Diphosphate + NAD+ (R00137, EC 2.7.7.18). Catalysed by nicotinate-nucleotide adenylyltransferase: NEA10_12175.
- NAD+ => NADP+. ATP + NAD+ <=> ADP + NADP+ (R00104, EC 2.7.1.23). Catalysed by NAD+ kinase: NEA10_12295, NEA10_17485.
- NAD+ <=> NADP+. NADPH + NAD+ + H+ <=> NADP+ + NADH + H+ (R13176, EC 7.1.1.1). Catalysed by proton-translocating NAD(P)+ transhydrogenase subunit alpha: NEA10_01720, NEA10_01725; proton-translocating NAD(P)+ transhydrogenase subunit beta: NEA10_01730.
- Nicotinamide D-ribonucleotide => Nicotinamide-beta-riboside. Nicotinamide D-ribonucleotide + H2O <=> Nicotinamide-beta-riboside + Orthophosphate (R02323, EC 3.1.3.5). Catalysed by 5'/3'-nucleotidase: surE.

[Modules complete in this genome]
- NAD biosynthesis, aspartate => quinolinate => NAD (M00115)
